Protein biosynthesis > translation initiation > mRNA loading > mRNA unwinding factor (eIF4B)
Tripterygium wilfordii, MapMan bin assignment (PLAZA 5.0)

Identifier: 17.4.2.2
Parent bin: Protein biosynthesis > translation initiation > mRNA loading

Genes assigned to this bin (5):
TWI36G0509 TWI75G1322 TWI18G0479 TWI75G0461 TWI79G0271
